One subsystem of AGORA2 Parabacteroides distasonis ERR1204048, a genome-scale metabolic model of Parabacteroides distasonis ERR1204048, version 2.01: 23 reactions and 12 genes.
Reactions are grouped by the subsystem they have in other AGORA2 strains.

reaction | equation | compartment | EC | gene rule | PMID
(R)-2,3-Dihydroxy-3-methylpentanoate:NADP+ oxidoreductase | (R)-2,3-Dihydroxy-3-methylpentanoate + NADP+ <-> (R)-3-Hydroxy-3-methyl-2-oxopentanoate + H+ + NADPH | cytoplasm | 1.1.1.86 | ERR1204048.contigs.RAST.CDS.318 | -
(S)-2-Aceto-2-hydroxybutanoate isomerase | (S)-2-Aceto-2-hydroxybutanoate <-> (R)-3-Hydroxy-3-methyl-2-oxopentanoate | cytoplasm | 1.1.1.86, 5.4.99.3 | ERR1204048.contigs.RAST.CDS.318 | -
dihydroxy-acid dehydratase (2,3-dihydroxy-3-methylbutanoate) | (R)-2,3-Dihydroxy-3-methylbutanoate -> 3-methyl-2-oxobutanoate + H2O | cytoplasm | 4.2.1.9 | ERR1204048.contigs.RAST.CDS.314 or ERR1204048.contigs.RAST.CDS.2610 | -
3-methyl-2-oxobutanoate synthase | 3-Carboxy-3-hydroxy-4-methylpentanoate + CoA + H+ <-> 3-methyl-2-oxobutanoate + Acetyl-CoA + H2O | cytoplasm | 2.3.3.13, 4.1.3.12 | ERR1204048.contigs.RAST.CDS.2995 | -
Valine Transaminase | 2-Oxoglutarate + L-valine <-> 3-methyl-2-oxobutanoate + L-glutamate | cytoplasm | 2.6.1.42, 2.6.1.6 | ERR1204048.contigs.RAST.CDS.1908 | -
Isoleucine Transaminase | 2-Oxoglutarate + L-isoleucine <-> 3-methyl-2-oxopentanoate + L-glutamate | cytoplasm | 2.6.1.42 | ERR1204048.contigs.RAST.CDS.1908 | -
2-oxoisovalerate dehydrogenase (acylating; 3-methyl-2-oxopentanoate) | 3-methyl-2-oxopentanoate + CoA + NAD+ -> 2-methylbutanoyl-CoA(4-) + CO2 + NADH | cytoplasm | 1.2.1.25 | - | -
Leucine Transaminase | 2-Oxoglutarate + L-leucine <-> 4-methyl-2-oxopentanoate + L-glutamate | cytoplasm | 2.6.1.42, 2.6.1.6, 2.6.1.67 | ERR1204048.contigs.RAST.CDS.1908 | -
2-oxoisovalerate dehydrogenase (acylating; 4-methyl-2-oxopentaoate) | 4-methyl-2-oxopentanoate + CoA + NAD+ <-> CO2 + Isovaleryl-CoA + NADH | cytoplasm | 1.2.1.25 | - | -
Dihydroxy-acid dehydratase (2,3-dihydroxy-3-methylpentanoate) | (R)-2,3-Dihydroxy-3-methylpentanoate -> 3-methyl-2-oxopentanoate + H2O | cytoplasm | 4.2.1.9 | ERR1204048.contigs.RAST.CDS.314 or ERR1204048.contigs.RAST.CDS.2610 | -
3-isopropylmalate dehydrogenase (EC 1.1.1.85) | 3-Carboxy-2-hydroxy-4-methylpentanoate + NAD+ <-> 3-Carboxy-4-methyl-2-oxopentanoate + H+ + NADH | cytoplasm | 1.1.1.85 | ERR1204048.contigs.RAST.CDS.2990 | -
2-Oxo-4-methyl-3-carboxypentanoate decarboxylation | 3-Carboxy-4-methyl-2-oxopentanoate + H+ -> 4-methyl-2-oxopentanoate + CO2 | cytoplasm | 1.1.1.85 | - | -
3-isopropylmalate dehydratase | 3-Carboxy-2-hydroxy-4-methylpentanoate <-> 2-Isopropylmaleate + H2O | cytoplasm | 4.2.1.33 | ERR1204048.contigs.RAST.CDS.2993 or ERR1204048.contigs.RAST.CDS.2994 or (ERR1204048.contigs.RAST.CDS.2993 and ERR1204048.contigs.RAST.CDS.2994) | -
2-isopropylmalate hydratase | 2-Isopropylmaleate + H2O <-> 3-Carboxy-3-hydroxy-4-methylpentanoate | cytoplasm | 4.2.1.33 | ERR1204048.contigs.RAST.CDS.2993 or ERR1204048.contigs.RAST.CDS.2994 or (ERR1204048.contigs.RAST.CDS.2993 and ERR1204048.contigs.RAST.CDS.2994) | -
ketol-acid reductoisomerase (2,3-dihydroxy-3-methylbutanoate) | (R)-2,3-Dihydroxy-3-methylbutanoate + NADP+ <-> (S)-2-Acetolactate + H+ + NADPH | cytoplasm | 1.1.1.86 | ERR1204048.contigs.RAST.CDS.318 | -
2-Acetolactate pyruvate-lyase (carboxylating) | (S)-2-Acetolactate + Thiamine diphosphate <-> Hydroxy ethyl Thiamin diphosphate + Pyruvate | cytoplasm | 2.2.1.6 | ERR1204048.contigs.RAST.CDS.315 and ERR1204048.contigs.RAST.CDS.316 | -
(S)-2-Aceto-2-hydroxybutanoate pyruvate-lyase (carboxylating) | 2-Oxobutanoate + Hydroxy ethyl Thiamin diphosphate <-> (S)-2-Aceto-2-hydroxybutanoate + Thiamine diphosphate | cytoplasm | 2.2.1.6 | ERR1204048.contigs.RAST.CDS.316 and ERR1204048.contigs.RAST.CDS.315 | -
pyruvatethiamin diphosphate acetaldehydetransferase | H+ + Pyruvate + Thiamine diphosphate -> CO2 + Hydroxy ethyl Thiamin diphosphate | cytoplasm | 2.2.1.6 | ERR1204048.contigs.RAST.CDS.316 and ERR1204048.contigs.RAST.CDS.315 | -
(S)-2-Acetolactate isomerase | (S)-2-Acetolactate <-> 2-Oxo-3-hydroxyisovalerate | cytoplasm | 5.4.99.3, 1.1.1.86 | ERR1204048.contigs.RAST.CDS.318 | -
ketol-acid reductoisomerase (2,3-dihydroxy-3-methylbutanoate) | (R)-2,3-Dihydroxy-3-methylbutanoate + NADP+ <-> 2-Oxo-3-hydroxyisovalerate + H+ + NADPH | cytoplasm | 1.1.1.86 | ERR1204048.contigs.RAST.CDS.318 | -
Leucine oxidation by gut bacteria | 2 H2O + 3 L-leucine -> CO2 + 2 Isocaproate + Isovalerate, 3-Methylbutanoate + 3 Ammonium | cytoplasm | - | - | -
Methylmalonyl Coenzyme A Decarboxylase | H+ + (S)-methylmalonyl-CoA(5-) -> CO2 + Propanoyl-CoA | cytoplasm | 4.1.1.9 | ERR1204048.contigs.RAST.CDS.2598 or ERR1204048.contigs.RAST.CDS.2601 | -
Valine oxidation by gut bacteria | 4 H2O + 5 L-valine -> CO2 + H+ + 6 Isobutyrate, 2-Methylpropanoate + 5 Ammonium | cytoplasm | - | - | -

Subsystem: Valine, leucine, and isoleucine metabolism